# Autophagy - animal - Euwallacea similis
KEGG pathway esim04140
Organism: Euwallacea similis (Eukaryotes > Animals > Insects > Coleoptera)
Projected from a reference pathway through KEGG orthologs, so not all of it need apply to this organism.
Class: Cellular Processes > Transport and catabolism

[Interactions and regulation (reference wiring, genes placed by orthology)]
  136410862 [INS]/136412752 [INS] activates chico.
  136410862 [INS]/136412752 [INS] indirectly activates Ras85D/Ras64B/136413961 [MRAS].
  chico activates Pi3K92E/Pi3K21B.
  Pi3K92E/Pi3K21B activates Phosphatidylinositol-3,4,5-trisphosphate by phosphorylation.
  Phosphatidylinositol-3,4,5-trisphosphate activates Pdk1.
  Pdk1 activates Akt by phosphorylation.
  Akt inhibits the complex of gig + Tsc1 by phosphorylation.
  The complex of gig + Tsc1 inhibits Rheb.
  Rheb activates the complex of raptor + Tor + Lst8.
  The complex of raptor + Tor + Lst8 activates Tap42 and S6k.
  The complex of raptor + Tor + Lst8 inhibits Atg1 and Atg13 by phosphorylation.
  S6k indirectly inhibits chico.
  Tap42 activates mts.
  mts inhibits Atg1 by dephosphorylation.
  Atg1 activates Atg2, Atg17, Atg13, Atg6 and 136413797 [AMBRA1] by phosphorylation.
  Atg1 activates Atg14.
  Atg1 binds Atg101.
  Atg13 activates Atg9, Atg14 and Tango5.
  Atg13 binds Atg17 and Atg101.
  Atg17 activates Atg16.
  Tango5 activates Atg6.
  Atg6 activates 136409128 [NRBF2] and Pi3K59F.
  136409128 [NRBF2] activates Pi3K59F.
  Pi3K59F activates 1-Phosphatidyl-D-myo-inositol by phosphorylation.
  Atg14 activates 136409128 [NRBF2].
  Atg14 binds Atg6.
  Atg2 binds Atg18a/136409710 [WDR45]/136410490 [WDR45].
  Atg18a/136409710 [WDR45]/136410490 [WDR45] activates Atg16.
  136413797 [AMBRA1] activates Atg6 by phosphorylation.
  136413797 [AMBRA1] activates Traf6.
  Traf6 activates Atg1 by ubiquitination.
  Ras85D/Ras64B/136413961 [MRAS] indirectly activates Pdk1.
  136414872 [PTEN] inhibits Phosphatidylinositol-3,4,5-trisphosphate by dephosphorylation.
  Dsor1 activates rl by phosphorylation.
  rl activates the complex of gig + Tsc1 by phosphorylation.
  Rab8/Rab39 binds GDP.
  Rab8/Rab39 binds GTP.
  sima indirectly activates BNIP3.
  BNIP3 inhibits Rheb.
  Pkcdelta activates bsk.
  The complex of RagA-B + RagC-D activates the complex of raptor + Tor + Lst8.
  Lst8 binds Tor.
  Lkb1 activates AMPKalpha by phosphorylation.
  AMPKalpha activates the complex of gig + Tsc1 by phosphorylation.
  AMPKalpha inhibits raptor by phosphorylation.
  raptor binds Tor.
  136412694 [CAMKK2] activates AMPKalpha by phosphorylation.
  136417738 [MAP3K7] activates AMPKalpha by phosphorylation.
  Pka-C1/136416972 [PKA] inhibits AMPKalpha, Atg1, Atg13 and Atg8a/136417994 [MAP1LC] by phosphorylation.
  Itpr inhibits Atg6.
  TP53INP activates Tango5 and Atg8a/136417994 [MAP1LC].
  Syx17 activates Atg14.
  Spt20 activates Atg9.
  EndoB activates Uvrag and Atg9.
  Uvrag indirectly inhibits Atg14.
  Uvrag activates Rubicon and Atg6.
  Rubicon indirectly inhibits Pi3K59F.
  136414529 [ERN1] indirectly activates bsk.
  PEK activates eIF2alpha by phosphorylation.
  Gcn2 activates eIF2alpha by phosphorylation.
  136409033 [DAPK] activates Atg6 by phosphorylation.
  Vps15 activates Pi3K59F.
  136419553 [MTMR3_4] inhibits 1-Phosphatidyl-1D-myo-inositol 3-phosphate by dephosphorylation.
  1-Phosphatidyl-1D-myo-inositol 3-phosphate activates Atg18a/136409710 [WDR45]/136410490 [WDR45] and 136414462 [ZFYVE1].
  EDTP inhibits 1-Phosphatidyl-1D-myo-inositol 3-phosphate by dephosphorylation.
  Atg7 activates Atg12 and Atg8a/136417994 [MAP1LC].
  Atg12 binds Atg5.
  Atg10 activates Atg12.
  Atg16 binds the complex of Atg5 + Atg12.
  136409436 [RAB33B] activates Atg16.
  The complex of Atg12 + Atg5 + Atg16 activates Atg3.
  The complex of Atg12 + Atg5 + Atg16 indirectly activates Atg8a/136417994 [MAP1LC].
  Atg3 activates Atg8a/136417994 [MAP1LC].
  Atg4b/Atg4a activates Atg8a/136417994 [MAP1LC].
  Phosphatidylethanolamine binds Atg8a/136417994 [MAP1LC].
  Atg8a/136417994 [MAP1LC] binds bchs/136408879 [CALCOCO2].
  bchs/136408879 [CALCOCO2] binds RpL40 group (RpL40, RpS27A, Ubi-p63E, 136419068 [UBB_C]).
  Syx17 binds Snap29.
  Ykt6 binds Snap29.
  Snap29 binds Syx7.
  Atg8a/136417994 [MAP1LC] binds Epg5, Plekhm1, Vps11 group (Vps11, Vps16A, dor, car, Vps39, lt), Bruce and Grasp65.
  Epg5 binds Rab7.
  Grasp65 binds 136417037 [LAMP1_2].
  Vps11 group binds Rab7.
  Plekhm1 binds Rab7.

[Genes]
  136410862: bombyxin A-7-like [K04526]
  136412752: bombyxin B-3-like [K04526]
  chico (136411700): (RefSeq) insulin receptor substrate 2 isoform X1 [K16172]
  Pi3K92E (136410122): (RefSeq) phosphatidylinositol 4,5-bisphosphate 3-kinase catalytic subunit delta isoform [K00922; EC 2.7.1.153]
  Pi3K21B (136417182): (RefSeq) phosphatidylinositol 3-kinase regulatory subunit alpha isoform X1 [K02649]
  Pdk1 (136412035): (RefSeq) 3-phosphoinositide-dependent protein kinase 1 isoform X1 [K06276; EC 2.7.11.1]
  Akt (136412811): (RefSeq) RAC serine/threonine-protein kinase [K04456; EC 2.7.11.1]
  136414872: phosphatidylinositol 3,4,5-trisphosphate 3-phosphatase and dual-specificity protein phosphatase PTEN-like isoform X1 [K01110; EC 3.1.3.16, 3.1.3.48, 3.1.3.67]
  Ras85D (136409161): (RefSeq) ras-like protein 1 [K07827]
  136413961: ras-related protein M-Ras-like [K07831]
  Ras64B (136408161): (RefSeq) ras-like protein 2 [K07830]
  Dsor1 (136410396): (RefSeq) dual specificity mitogen-activated protein kinase kinase dSOR1 [K04368; EC 2.7.12.2]
  rl (136418694): (RefSeq) mitogen-activated protein kinase 1 [K04371; EC 2.7.11.24]
  sima (136420011): (RefSeq) hypoxia-inducible factor 1-alpha isoform X1 [K08268]
  gig (136414202): (RefSeq) tuberin [K07207]
  Tsc1 (136411310): (RefSeq) hamartin isoform X1 [K07206]
  BNIP3 (136410193): (RefSeq) BCL2/adenovirus E1B 19 kDa protein-interacting protein 3 isoform X1 [K15464]
  Rheb (136408811): (RefSeq) GTP-binding protein Rheb homolog [K07208]
  raptor (136408275): (RefSeq) regulatory-associated protein of mTOR [K07204]
  Tor (136417807): (RefSeq) serine/threonine-protein kinase mTor [K07203; EC 2.7.11.1]
  Lst8 (136416815): (RefSeq) target of rapamycin complex subunit lst8 [K08266]
  S6k (136410045): (RefSeq) ribosomal protein S6 kinase beta-2 [K04688; EC 2.7.11.1]
  Tap42 (136418795): (RefSeq) immunoglobulin-binding protein 1b [K17606]
  mts (136416830): (RefSeq) serine/threonine-protein phosphatase 2A catalytic subunit beta isoform [K04382; EC 3.1.3.16]
  Atg1 (136414079): (RefSeq) serine/threonine-protein kinase unc-51 isoform X1 [K08269; EC 2.7.11.1]
  Atg13 (136411896): (RefSeq) autophagy-related protein 13 homolog isoform X1 [K08331]
  Atg101 (136409243): (RefSeq) autophagy-related protein 101 [K19730]
  Atg17 (136414138): (RefSeq) RB1-inducible coiled-coil protein 1 isoform X1 [K17589]
  Atg2 (136420178): (RefSeq) autophagy-related protein 2 homolog B [K17906]
  Atg18a (136415525): (RefSeq) WD repeat domain phosphoinositide-interacting protein 2 isoform X1 [K17908]
  136409710: WD repeat domain phosphoinositide-interacting protein 3 [K22991]
  136410490: WD repeat domain phosphoinositide-interacting protein 4-like [K22991]
  Atg9 (136414575): (RefSeq) autophagy-related protein 9A isoform X1 [K17907]
  Spt20 (136413295): (RefSeq) uncharacterized protein Spt20 isoform X1 [K21245]
  Rab8 (136416266): (RefSeq) ras-related protein Rab-8A [K07901]
  Rab39 (136410421): (RefSeq) ras-related protein Rab-39B isoform X1 [K07925]
  IKKepsilon (136408568): (RefSeq) serine/threonine-protein kinase TBK1 [K05410; EC 2.7.11.10]
  136419995: inhibitor of nuclear factor kappa-B kinase subunit epsilon-like [K05410; EC 2.7.11.10]
  Rab1 (136419783): (RefSeq) ras-related protein Rab-1A [K07874]
  RagA-B (136417759): (RefSeq) ras-related GTP-binding protein A [K16185]
  RagC-D (136415593): (RefSeq) ras-related GTP-binding protein C [K16186]
  Lkb1 (136418689): (RefSeq) serine/threonine-protein kinase STK11 isoform X1 [K07298; EC 2.7.11.1]
  AMPKalpha (136419593): (RefSeq) 5'-AMP-activated protein kinase catalytic subunit alpha-2 [K07198; EC 2.7.11.31]
  Pka-C1 (136414799): (RefSeq) cAMP-dependent protein kinase catalytic subunit 1 [K04345; EC 2.7.11.11]
  136416972: cAMP-dependent protein kinase catalytic subunit beta-like [K04345; EC 2.7.11.11]
  Pkcdelta (136408903): (RefSeq) uncharacterized protein Pkcdelta isoform X1 [K06068; EC 2.7.11.13]
  bsk (136412630): (RefSeq) stress-activated protein kinase JNK isoform X1 [K04440; EC 2.7.11.24]
  Atg6 (136418573): (RefSeq) beclin-1-like protein [K08334]
  136409128: nuclear receptor-binding factor 2-like isoform X1 [K21246]
  Vps15 (136414431): (RefSeq) phosphoinositide 3-kinase regulatory subunit 4 [K08333; EC 2.7.11.1]
  Pi3K59F (136413027): (RefSeq) phosphatidylinositol 3-kinase catalytic subunit type 3 isoform X1 [K00914; EC 2.7.1.137]
  Atg14 (136408316): (RefSeq) beclin 1-associated autophagy-related key regulator [K17889]
  136413797: uncharacterized protein isoform X1 [K17985]
  Traf6 (136409006): (RefSeq) TNF receptor-associated factor 6 [K03175; EC 2.3.2.27]
  TP53INP (136416405): (RefSeq) tumor protein p53-inducible nuclear protein 2 [K21247]
  Tango5 (136415223): (RefSeq) vacuole membrane protein 1 isoform X1 [K21248]
  Syx17 (136411412): (RefSeq) syntaxin-17 [K08491]
  Uvrag (136411877): (RefSeq) UV radiation resistance-associated gene protein [K21249]
  EndoB (136418737): (RefSeq) endophilin-B1 isoform X1 [K11248]
  Rubicon (136419529): (RefSeq) run domain Beclin-1-interacting and cysteine-rich domain-containing protein isoform X1 [K19330]
  136412694: calcium/calmodulin-dependent protein kinase kinase 1 isoform X1 [K07359; EC 2.7.11.17]
  136417738: mitogen-activated protein kinase kinase kinase 7-like [K04427; EC 2.7.11.25]
  136414529: serine/threonine-protein kinase/endoribonuclease IRE1-like [K08852; EC 2.7.11.1, 3.1.26.-]
  Itpr (136409559): (RefSeq) inositol 1,4,5-trisphosphate receptor isoform X1 [K04958]
  136409033: death-associated protein kinase dapk-1-like isoform X1 [K08803; EC 2.7.11.1]
  PEK (136409689): (RefSeq) eukaryotic translation initiation factor 2-alpha kinase [K08860; EC 2.7.11.1]
  Gcn2 (136410744): (RefSeq) eIF-2-alpha kinase GCN2 isoform X1 [K16196; EC 2.7.11.1]
  eIF2alpha (136410843): (RefSeq) eukaryotic translation initiation factor 2 subunit 1 [K03237]
  136419553: myotubularin-related protein 4 isoform X1 [K18082; EC 3.1.3.48, 3.1.3.64, 3.1.3.95]
  EDTP (136409351): (RefSeq) myotubularin-related protein 14 [K18086; EC 3.1.3.64, 3.1.3.95]
  136414462: zinc finger FYVE domain-containing protein 1-like isoform X1 [K17603]
  Atg12 (136412974): (RefSeq) autophagy protein 12-like isoform X1 [K08336]
  Atg5 (136412854): (RefSeq) autophagy protein 5 [K08339]
  Atg16 (136412173): (RefSeq) autophagy-related protein 16-1 isoform X1 [K17890]
  Atg7 (136407999): (RefSeq) ubiquitin-like modifier-activating enzyme ATG7 [K08337]
  Atg10 (136419226): (RefSeq) ubiquitin-like-conjugating enzyme ATG10 [K17888]
  Atg3 (136418281): (RefSeq) ubiquitin-like-conjugating enzyme ATG3 [K08343]
  136409436: ras-related protein Rab-33B-like [K07920]
  Atg8a (136412771): (RefSeq) gamma-aminobutyric acid receptor-associated protein [K08341]
  136417994: microtubule-associated proteins 1A/1B light chain 3C-like [K10435]
  Atg4b (136410382): (RefSeq) cysteine protease ATG4D isoform X1 [K08342; EC 3.4.22.-]
  Atg4a (136414800): (RefSeq) cysteine protease ATG4B [K08342; EC 3.4.22.-]
  136408879: tax1-binding protein 1 homolog [K21348]
  bchs (136409484): (RefSeq) WD repeat and FYVE domain-containing protein 3 [K22262]
  RpL40 (136411182): (RefSeq) ubiquitin-ribosomal protein eL40 fusion protein [K02927]
  RpS27A (136415982): (RefSeq) ubiquitin-ribosomal protein eS31 fusion protein [K02977]
  Ubi-p63E (136408335): (RefSeq) polyubiquitin-C isoform X1 [K08770]
  136419068: polyubiquitin-B [K08770]
  Snap29 (136412353): (RefSeq) synaptosomal-associated protein 29 [K08509]
  Ykt6 (136410028): (RefSeq) synaptobrevin homolog YKT6 [K08516]
  Syx7 (136411731): (RefSeq) syntaxin-7 [K08488]
  Epg5 (136417516): (RefSeq) ectopic P granules protein 5 homolog [K23883]
  Plekhm1 (136410578): (RefSeq) uncharacterized protein Plekhm1 [K23282]
  Vps11 (136417767): (RefSeq) vacuolar protein sorting-associated protein 11 homolog [K20179]
  Vps16A (136417480): (RefSeq) vacuolar protein sorting-associated protein 16 homolog isoform X1 [K20180]
  dor (136416071): (RefSeq) vacuolar protein sorting-associated protein 18 homolog isoform X1 [K20181]
  car (136412370): (RefSeq) vacuolar protein sorting-associated protein 33A [K20182]
  Vps39 (136417379): (RefSeq) vam6/Vps39-like protein [K20183]
  lt (136416578): (RefSeq) vacuolar protein sorting-associated protein 41 homolog [K20184]
  Bruce (136417677): (RefSeq) baculoviral IAP repeat-containing protein 6 isoform X1 [K10586; EC 2.3.2.23]
  Grasp65 (136414582): (RefSeq) Golgi reassembly-stacking protein 2 [K26797]
  Rab7 (136412768): (RefSeq) ras-related protein rab7 [K07897; EC 3.6.5.2]
  136417037: lysosome-associated membrane glycoprotein 2-like [K06528]
  136408472: lysosomal aspartic protease-like [K01379; EC 3.4.23.5]
  cathD (136410299): (RefSeq) lysosomal aspartic protease [K01379; EC 3.4.23.5]
  136415865: cathepsin D-like [K01379; EC 3.4.23.5]
  136408321: procathepsin L-like [K01365; EC 3.4.22.15]
  136408841: cathepsin L-like [K01365; EC 3.4.22.15]
  136409123: cathepsin L-like [K01365; EC 3.4.22.15]
  136411255: cathepsin L-like proteinase [K01365; EC 3.4.22.15]
  136414031: cathepsin L-like [K01365; EC 3.4.22.15]
  136414206: cathepsin L-like [K01365; EC 3.4.22.15]
  136414207: cathepsin L-like proteinase [K01365; EC 3.4.22.15]
  136415945: cathepsin L-like proteinase [K01365; EC 3.4.22.15]
  136417458: cathepsin L-like proteinase [K01365; EC 3.4.22.15]
  136417459: cathepsin L-like proteinase [K01365; EC 3.4.22.15]
  136417460: cathepsin L-like proteinase [K01365; EC 3.4.22.15]
  136420126: cathepsin L-like [K01365; EC 3.4.22.15]
  136412669: cathepsin B-like [K01363; EC 3.4.22.1]
  136415497: cathepsin B-like [K01363; EC 3.4.22.1]
  CtsB (136418149): (RefSeq) cathepsin B [K01363; EC 3.4.22.1]
  136419177: cathepsin B-like [K01363; EC 3.4.22.1]
